L-tryptophan degradation via kynurenine pathway in Phenylobacterium haematophilum

Class: Amino-acid degradation. Proteins placed by automatic annotation (unreviewed entries).

Sub-pathway: L-kynurenine from L-tryptophan
Step 1 of 2: tryptophan 2,3-dioxygenase (EC 1.13.11.11). Genes: kynA (GGQ61_000354, A0A839ZWV1)
  L-tryptophan + O2 = N-formyl-L-kynurenine [RHEA:24536]
